L-lysine degradation via saccharopine pathway in Malus baccata

Class: Amino-acid degradation. Proteins placed by automatic annotation (unreviewed entries).

Sub-pathway: glutaryl-CoA from L-lysine
Step 6 of 6: dihydrolipoyllysine-residue succinyltransferase (EC 2.3.1.61). Genes: C1H46_030081 (A0A540LDL9), C1H46_027373 (A0A540LKU9), C1H46_025800 (A0A540LQJ5)
  N(6)-[(R)-dihydrolipoyl]-L-lysyl-[protein] + succinyl-CoA = N(6)-[(R)-S(8)-succinyldihydrolipoyl]-L-lysyl-[protein] + CoA [RHEA:15213]

Not placed at a step:
Other members. Genes: C1H46_037380 (A0A540KS97), C1H46_037384 (A0A540KSC4)
